Hypericibacter-adhaerens (paromita98/RECONSTRUCTION-OF-GENOME-SCALE-METABOLIC-MODEL): L-arabinose degradation IV
Organism: Hypericibacter adhaerens
7 reactions and 5 genes.

- NADP + Glycolate ⇌ H+ + Glyoxalate + NADPH in the cytosol. Glycolate:NADP+ oxidoreductase (EC 1.1.1.26), encoded by NZ_CP042582_1_5851118_5852059.
- H2O + Glyoxalate + Acetyl-CoA → H+ + CoA + L-Malate in the cytosol. acetyl-CoA:glyoxylate C-acetyltransferase (thioester-hydrolysing, carboxymethyl-forming) (EC 2.3.3.9, 4.1.3.2), no gene assigned.
- NAD + Glycolate → H+ + Glyoxalate + NADH in the cytosol. Glycolate:NAD+ oxidoreductase (EC 1.1.1.26), encoded by NZ_CP042582_1_5851118_5852059.
- NAD + Glycerate ⇌ H+ + NADH + Hydroxypyruvate in the cytosol. D-Glycerate:NAD+ 2-oxidoreductase (EC 1.1.1.26), encoded by NZ_CP042582_1_513256_512321.
- H2O + L-Arabinono-1,4-lactone ⇌ H+ + L-Arabinonate in the cytosol. L-Arabinono-1,4-lactone lactonohydrolase (EC 3.1.1.15), no gene assigned.
- L-Arabinonate → H2O + 2-Dehydro-3-deoxy-L-pentonate in the cytosol. L-Arabinonate hydro-lyase (EC 4.2.1.25), encoded by NZ_CP042582_1_2320222_2321865 or NZ_CP042582_1_3165393_3163669 or NZ_CP042582_1_4397111_4395276.
- 2-Dehydro-3-deoxy-L-pentonate ⇌ Pyruvate + Glycolaldehyde in the cytosol. 2-dehydro-3-deoxy-L-pentonate glycolaldehyde-lyase (pyruvate-forming) (EC 4.1.2.28), no gene assigned.

Genes: NZ_CP042582_1_5851118_5852059, NZ_CP042582_1_513256_512321, NZ_CP042582_1_2320222_2321865, NZ_CP042582_1_3165393_3163669, NZ_CP042582_1_4397111_4395276